Organism: Brassica rapa ssp. Pekinensis
Source: ChinesecabbageCyc enzyme list, placed on PMN pathways by enzyme name (computationally predicted pathway/genome database)

Steps:
1. H+ + prenyl diphosphate + ATP => N6-(Δ2-isopentenyl)-adenosine 5'-triphosphate + diphosphate (EC 2.5.1.112)
   enzyme: dimethylallyl-diphosphate:ATP dimethylallyltransferase, encoded by BRAA03G039210.3.5C, BRAA04G000320.3.5C, BRAA09G054160.3.5C, BRAA10G021270.3.5C, BRAA07G009700.3.5C, BRAA01G031340.3.5C, BRAA01G035160.3.5C, BRAA07G031790.3.5C, BRAA02G008020.3.5C, BRAA02G018920.3.5C, BRAA02G018930.3.5C
2. N6-(Δ2-isopentenyl)-adenosine 5'-triphosphate + dioxygen + a reduced [NADPH-hemoprotein reductase] => trans-zeatin riboside triphosphate + an oxidized [NADPH-hemoprotein reductase] + H2O (EC 1.14.14)
   enzyme: isopentenyladenosine-5'-triphosphate-hydroxylase, encoded by BRAA04G011800.3.5C, BRAA06G038920.3.5C, BRAA02G015800.3.5C, BRAA02G017940.3.5C
3. trans-zeatin riboside triphosphate + H2O => 2 H+ + trans-zeatin riboside diphosphate + phosphate
   no enzyme is linked to this step in the database
4. prenyl diphosphate + ADP => N6-(Δ2-isopentenyl)-adenosine 5'-diphosphate + diphosphate (EC 2.5.1.112)
   enzyme: dimethylallyl-diphosphate:ADP dimethylallyltransferase, encoded by BRAA03G039210.3.5C, BRAA04G000320.3.5C, BRAA09G054160.3.5C, BRAA10G021270.3.5C, BRAA07G009700.3.5C, BRAA01G031340.3.5C, BRAA01G035160.3.5C, BRAA07G031790.3.5C, BRAA02G008020.3.5C, BRAA02G018920.3.5C, BRAA02G018930.3.5C
5. N6-(Δ2-isopentenyl)-adenosine 5'-diphosphate + dioxygen + a reduced [NADPH-hemoprotein reductase] => trans-zeatin riboside diphosphate + an oxidized [NADPH-hemoprotein reductase] + H2O (EC 1.14.14)
   enzyme: isopentenyladenosine-5'-diphosphate-hydroxylase, encoded by BRAA04G011800.3.5C, BRAA06G038920.3.5C, BRAA02G015800.3.5C, BRAA02G017940.3.5C
6. trans-zeatin riboside diphosphate + H2O => H+ + trans-zeatin riboside monophosphate + phosphate
   no enzyme is linked to this step in the database
   follows step 3
7. prenyl diphosphate + AMP => N6-(Δ2-isopentenyl)-adenosine 5'-monophosphate + diphosphate (EC 2.5.1.27)
   enzyme: dimethylallyl-diphosphate:AMP dimethylallyltransferase, encoded by BRAA03G039210.3.5C, BRAA04G000320.3.5C, BRAA09G054160.3.5C, BRAA10G021270.3.5C, BRAA07G009700.3.5C, BRAA01G031340.3.5C, BRAA01G035160.3.5C, BRAA07G031790.3.5C, BRAA02G008020.3.5C, BRAA02G018920.3.5C, BRAA02G018930.3.5C
8. N6-(Δ2-isopentenyl)-adenosine 5'-monophosphate + dioxygen + a reduced [NADPH-hemoprotein reductase] => trans-zeatin riboside monophosphate + an oxidized [NADPH-hemoprotein reductase] + H2O (EC 1.14.14)
   enzyme: N6-(dimethylallyl)adenosine 5'-phosphate-hydroxylase, encoded by BRAA04G011800.3.5C, BRAA06G038920.3.5C, BRAA02G015800.3.5C, BRAA02G017940.3.5C
9. trans-zeatin riboside monophosphate + H2O => trans-zeatin + D-ribofuranose 5-phosphate
   enzyme: trans-zeatin riboside monophosphate phosphoribohydrolase, encoded by BRAA09G005830.3.5C, BRAA03G019330.3.5C, BRAA04G006710.3.5C, BRAA04G021380.3.5C, BRAA09G046370.3.5C, BRAA04G026830.3.5C, BRAA10G026390.3.5C, BRAA04G027540.3.5C, BRAA10G029020.3.5C, BRAA05G008150.3.5C, BRAA01G003210.3.5C, BRAA07G019330.3.5C, BRAA07G022010.3.5C, BRAA02G000840.3.5C, BRAA02G001990.3.5C, BRAA02G004300.3.5C, BRAA08G015860.3.5C
   follows step 6
10. N6-(Δ2-isopentenyl)-adenosine 5'-monophosphate + H2O => D-ribofuranose 5-phosphate + N6-dimethylallyladenine (EC 3.2.2)
   no enzyme is linked to this step in the database
   follows step 7
11. N6-dimethylallyladenine + H2O + an oxidized electron carrier => trans-zeatin + a reduced two electron carrier
   no enzyme is linked to this step in the database

Genes (32): BRAA03G039210.3.5C, BRAA04G000320.3.5C, BRAA09G054160.3.5C, BRAA10G021270.3.5C, BRAA07G009700.3.5C, BRAA01G031340.3.5C, BRAA01G035160.3.5C, BRAA07G031790.3.5C, BRAA02G008020.3.5C, BRAA02G018920.3.5C, BRAA02G018930.3.5C, BRAA04G011800.3.5C, BRAA06G038920.3.5C, BRAA02G015800.3.5C, BRAA02G017940.3.5C, BRAA09G005830.3.5C, BRAA03G019330.3.5C, BRAA04G006710.3.5C, BRAA04G021380.3.5C, BRAA09G046370.3.5C, BRAA04G026830.3.5C, BRAA10G026390.3.5C, BRAA04G027540.3.5C, BRAA10G029020.3.5C, BRAA05G008150.3.5C, BRAA01G003210.3.5C, BRAA07G019330.3.5C, BRAA07G022010.3.5C, BRAA02G000840.3.5C, BRAA02G001990.3.5C, BRAA02G004300.3.5C, BRAA08G015860.3.5C

The pathway described above is: trans-zeatin biosynthesis

Identifier: PWY-2681
Synonyms: trans-cytokinin biosynthesis; AMP-dependent cytokinin biosynthesis
Pathway class: Cytokinin Biosynthesis
Evidence in the reference record: computational

Summary (from the reference record of this pathway):
General Background Cytokinins play important physiological roles in plants, from promotion of cell division, to release of lateral buds from apical dominance or delay of senescence. Although their biological activity, signal transduction and metabolism have long been studied, much remains to be uncovered of their genetics and biosynthesis [PMID 11337393]. The natural cytokinins are adenine derivatives and can be classified by the configuration of their N6-side chain as either isoprenoid or aromatic cytokinins. The most prevalent cytokinins by far are those with an unsaturated isoprenoid side chain, and in particular those with a trans-hydroxylated N6-side chain, such as trans-zeatin and its derivatives. In terms of biological activity, it would seem that, at least in the plant Arabidopsis thaliana, two cytokinin species: trans-zeatin (tZ) and N6-dimethylallyladenine (iP), are considered to be active forms. By contrast, cis-zeatin (cZ) exhibits only low or no activity in this plant. It has been suggested that cis-zeatin might contribute to the synthesis of trans-zeatin through interconversion by a zeatin cis-trans-isomerase [PMID 12231873]. The biosynthesis of cis-zeatin is described in cis-zeatin biosynthesis. Multiple routes have been proposed for the biosynthesis of trans-zeatin. One pathway is described here. A second, tRNA pathway has been proposed based on the discovery that some tRNA molecules contain an isopentenyl adenosine (iPA) residue at the site adjacent to the anticodon [PMID 402938]. The modification is catalyzed by an enzyme that has been identified in various organisms including Escherichia coli [PMID 4346747], Saccharomyces cerevisiae [PMID 4311031], Lactobacillus acidophilus [PMID 809333], Homo sapiens [PMID 11111046] and Zea mays [PMID 342386]. About This Pathway The pathway thought to produce the majority of de novo cytokinins utilizes dimethylallyl diphosphate and AMP, ADP or ATP as substrates, and proceeds via the intermediate N6-(Δ2-isopentenyl)-adenosine 5'-monophosphate. The isopentenyl group of dimethylallyl diphosphate is transferred to the N6 of AMP, ADP or ATP, resulting in the production of N6-(Δ2-isopentenyl)-adenosine 5'-monophosphate, N6-(Δ2-isopentenyl)-adenosine 5'-diphosphate and N6-(Δ2-isopentenyl)-adenosine 5'-triphosphate, respectively. These reactions are catalyzed by a single enzyme, adenylate isopentenyltransferase. In Arabidopsis thaliana seven IPT genes have been identified [PMID 11313355, 11479373, 12734720]. It has been shown that an enzyme encoded by the LOG gene removes the phosphoribosyl group from N6-(Δ2-isopentenyl)-adenosine 5'-monophosphate, producing N6-dimethylallyladenine, which can be converted to the active trans-zeatin by a single hydroxylation reaction [PMID 17287810]. In addition, another hydroxylase in known to act on N6-(Δ2-isopentenyl)-adenosine 5'-monophosphate, N6-(Δ2-isopentenyl)-adenosine 5'-diphosphate and N6-(Δ2-isopentenyl)-adenosine 5'-triphosphate, converting them to trans-zeatin ribosides [PMID 15280363]. Following the removal of the phosphate groups from the di- and tri-phosphate forms, the product, trans-zeatin riboside monophosphate, is converted to the active form by the LOG-encoded phosphoribohydrolase [PMID 17287810]. Two possible sources exist for the prenyl group: the mevalonate pathway (MVA) and the methylerythritol phosphate pathway (MEP). In Arabidopsis thaliana, the plastidic MEP pathway is at the origin of the trans-zeatin species, whereas the cis-zeatin derivatives use the cytosolic MVA pathway [PMID 14726522].
